One subsystem of EMBL GEMs Afipia clevelandensis ATCC 49720, a genome-scale metabolic model of Afipia clevelandensis ATCC 49720: 51 reactions and 39 genes.
The model file names no subsystems; reactions are grouped by the subsystem or pathway that their identifiers have in BiGG, VMH, KEGG or MetaCyc, so a group may be only a fragment of its pathway.

1. Acyl-CoA dehydrogenase (butanoyl-CoA), EC 1.3.99.3
   Butanoyl-CoA + FAD ⇌ Crotonoyl-CoA + FADH2  (cytosol)
   Genes: WP_002711317.1 or WP_002711409.1 or WP_002713712.1 or WP_002714263.1 or WP_002714397.1 or WP_002714656.1 or WP_002714802.1 or WP_085946808.1

2. 3-hydroxyacyl-CoA dehydratase (3-hydroxybutanoyl-CoA), EC 4.2.1.55
   (S)-3-Hydroxybutanoyl-CoA ⇌ Crotonoyl-CoA + H2O  (cytosol)
   Genes: WP_002711151.1 or WP_002711315.1 or WP_002711337.1 or WP_002713364.1 or WP_002714360.1 or WP_002714394.1 or WP_002714658.1

3. Acyl-CoA dehydrogenase (hexanoyl-CoA), EC 1.3.99.3
   FAD + Hexanoyl-CoA (n-C6:0CoA) ⇌ FADH2 + Trans-Hex-2-enoyl-CoA  (cytosol)
   Genes: WP_002711317.1 or WP_002711409.1 or WP_002713712.1 or WP_002714263.1 or WP_002714397.1 or WP_002714656.1 or WP_002714802.1 or WP_085946808.1

4. 3-hydroxyacyl-CoA dehydratase (3-hydroxyhexanoyl-CoA), EC 4.2.1.74
   (S)-3-Hydroxyhexanoyl-CoA ⇌ H2O + Trans-Hex-2-enoyl-CoA  (cytosol)
   Genes: WP_002711151.1 or WP_002711315.1 or WP_002711337.1 or WP_002713364.1 or WP_002714360.1 or WP_002714658.1 or WP_002715018.1

5. Acyl-CoA dehydrogenase (octanoyl-CoA), EC 1.3.99.3
   FAD + Octanoyl-CoA (n-C8:0CoA) ⇌ FADH2 + Trans-Oct-2-enoyl-CoA  (cytosol)
   Genes: WP_002711317.1 or WP_002711409.1 or WP_002713712.1 or WP_002714263.1 or WP_002714397.1 or WP_002714656.1 or WP_002714802.1 or WP_085946808.1

6. 3-hydroxyacyl-CoA dehydratase (3-hydroxyoctanoyl-CoA), EC 4.2.1.74
   (S)-3-Hydroxyoctanoyl-CoA ⇌ H2O + Trans-Oct-2-enoyl-CoA  (cytosol)
   Genes: WP_002711151.1 or WP_002711315.1 or WP_002711337.1 or WP_002713364.1 or WP_002714360.1 or WP_002714658.1 or WP_002715018.1

7. Acyl-CoA dehydrogenase (dodecanoyl-CoA), EC 1.3.99.3
   Dodecanoyl-CoA (n-C12:0CoA) + FAD → Trans-Dodec-2-enoyl-CoA + FADH2  (cytosol)
   Genes: WP_002711317.1 or WP_002711409.1 or WP_002713712.1 or WP_002714263.1 or WP_002714397.1 or WP_002714656.1 or WP_002714802.1 or WP_085946808.1

8. 3-hydroxyacyl-CoA dehydratase (3-hydroxydodecanoyl-CoA), EC 4.2.1.74
   (S)-3-Hydroxydodecanoyl-CoA ⇌ Trans-Dodec-2-enoyl-CoA + H2O  (cytosol)
   Genes: WP_002711151.1 or WP_002711315.1 or WP_002711337.1 or WP_002713364.1 or WP_002714360.1 or WP_002714658.1

9. Acyl-CoA dehydrogenase (tetradecanoyl-CoA), EC 1.3.99.3
   FAD + Tetradecanoyl-CoA (n-C14:0CoA) ⇌ FADH2 + Trans-Tetradec-2-enoyl-CoA  (cytosol)
   Genes: WP_002711317.1 or WP_002711409.1 or WP_002713712.1 or WP_002714263.1 or WP_002714397.1 or WP_002714656.1 or WP_002714802.1 or WP_085946808.1

10. 3-cis-2-trans-enoyl-CoA isomerase, EC 5.3.3.8
   Tetradecenoyl-CoA (n-C14:1CoA) ⇌ Trans-Tetradec-2-enoyl-CoA  (cytosol)
   Genes: WP_002710973.1 or WP_002711315.1 or WP_002711337.1 or WP_002713364.1 or WP_002714360.1

11. 3-hydroxyacyl-CoA dehydratase (3-hydroxytetradecanoyl-CoA), EC 4.2.1.74
   (S)-3-Hydroxytetradecanoyl-CoA ⇌ H2O + Trans-Tetradec-2-enoyl-CoA  (cytosol)
   Genes: WP_002711151.1 or WP_002711315.1 or WP_002711337.1 or WP_002713364.1 or WP_002714360.1 or WP_002714658.1 or WP_002715018.1

12. Acyl-CoA dehydrogenase (octadecanoyl-CoA)
   FAD + Stearoyl-CoA (n-C18:0CoA) ⇌ FADH2 + Trans-Octadec-2-enoyl-CoA  (cytosol)
   Genes: WP_002711317.1 or WP_002711409.1 or WP_002713712.1 or WP_002714263.1 or WP_002714397.1 or WP_002714656.1 or WP_002714802.1 or WP_085946808.1

13. 3-cis-2-trans-enoyl-CoA isomerase, EC 5.3.3.8
   Octadecenoyl-CoA (n-C18:1CoA) ⇌ Trans-Octadec-2-enoyl-CoA  (cytosol)
   Genes: WP_002710973.1 or WP_002711315.1 or WP_002711337.1 or WP_002713364.1 or WP_002714360.1

14. 3-hydroxyacyl-CoA dehydratase (3-hydroxyoctadecanoyl-CoA), EC 4.2.1.134
   (S)-3-Hydroxyoctadecanoyl-CoA ⇌ H2O + Trans-Octadec-2-enoyl-CoA  (cytosol)
   Genes: WP_002711315.1 or WP_002711337.1 or WP_002713364.1 or WP_002714360.1 or WP_002714658.1

15. 3-cis-2-trans-enoyl-CoA isomerase, EC 5.3.3.8
   Hexadecenoyl-CoA (n-C16:1CoA) ⇌ Trans-Hexadec-2-enoyl-CoA  (cytosol)
   Genes: WP_002710973.1 or WP_002711315.1 or WP_002711337.1 or WP_002713364.1 or WP_002714360.1

16. Acyl-CoA dehydrogenase (hexadecanoyl-CoA), EC 1.3.99.3
   FAD + Palmitoyl-CoA (n-C16:0CoA) ⇌ FADH2 + Trans-Hexadec-2-enoyl-CoA  (cytosol)
   Genes: WP_002711317.1 or WP_002711409.1 or WP_002713712.1 or WP_002714263.1 or WP_002714397.1 or WP_002714656.1 or WP_002714802.1 or WP_085946808.1

17. 3-hydroxyacyl-CoA dehydratase (3-hydroxyhexadecanoyl-CoA), EC 4.2.1.74
   (S)-3-Hydroxyhexadecanoyl-CoA ⇌ H2O + Trans-Hexadec-2-enoyl-CoA  (cytosol)
   Genes: WP_002711151.1 or WP_002711315.1 or WP_002711337.1 or WP_002713364.1 or WP_002714360.1 or WP_002714658.1 or WP_002715018.1

18. Acetyl-CoA C-acetyltransferase, EC 2.3.1.9
   2 Acetyl-CoA ⇌ Acetoacetyl-CoA + CoA  (cytosol)
   Genes: WP_002711343.1 or WP_002713491.1 or WP_002713685.1 or WP_002714264.1 or WP_002714356.1 or WP_002714396.1 or WP_002714657.1

19. 3-hydroxyacyl-CoA dehydrogenase (acetoacetyl-CoA), EC 1.1.1.35
   Acetoacetyl-CoA + H+ + NADH ⇌ (S)-3-Hydroxybutanoyl-CoA + NAD+  (cytosol)
   Genes: WP_002711318.1 or WP_002714658.1 or WP_009735196.1

20. 3-hydroxyacyl-CoA dehydrogenase (acetoacetyl-CoA), EC 1.1.1.35
   (S)-3-Hydroxybutanoyl-CoA + NAD+ → Acetoacetyl-CoA + H+ + NADH  (cytosol)
   Genes: WP_002710973.1 or WP_002714359.1 or WP_002714394.1 or WP_002714658.1

21. 3-ketoacyl-CoA thiolase, EC 2.3.1.9
   Acetoacetyl-CoA + CoA → 2 Acetyl-CoA  (cytosol)
   Genes: WP_002711405.1 or WP_002713491.1 or WP_002714356.1 or WP_002714657.1

22. Acetyl-CoA C-acyltransferase (butanoyl-CoA) (r), EC 2.3.1.9
   Acetyl-CoA + Butanoyl-CoA ⇌ 3-Oxohexanoyl-CoA + CoA  (cytosol)
   Genes: WP_002713491.1 or WP_002713685.1 or WP_002714264.1 or WP_002714356.1 or WP_002714657.1

23. 3-hydroxyacyl-CoA dehydrogenase (3-oxohexanoyl-CoA), EC 1.1.1.35
   3-Oxohexanoyl-CoA + H+ + NADH ⇌ (S)-3-Hydroxyhexanoyl-CoA + NAD+  (cytosol)
   Genes: WP_002711318.1 or WP_002714658.1 or WP_009735196.1

24. 3-hydroxyacyl-CoA dehydrogenase (3-oxohexanoyl-CoA), EC 1.1.1.35
   (S)-3-Hydroxyhexanoyl-CoA + NAD+ → 3-Oxohexanoyl-CoA + H+ + NADH  (cytosol)
   Genes: WP_002710973.1 or WP_002714359.1 or WP_002714658.1

25. Acetyl-CoA C-acyltransferase (hexanoyl-CoA) (r), EC 2.3.1.9
   Acetyl-CoA + Hexanoyl-CoA (n-C6:0CoA) ⇌ 3-Oxooctanoyl-CoA + CoA  (cytosol)
   Genes: WP_002713491.1 or WP_002714264.1 or WP_002714356.1 or WP_002714657.1

26. 3-hydroxyacyl-CoA dehydrogenase (3-oxooctanoyl-CoA), EC 1.1.1.35
   3-Oxooctanoyl-CoA + H+ + NADH ⇌ (S)-3-Hydroxyoctanoyl-CoA + NAD+  (cytosol)
   Genes: WP_002711318.1 or WP_002714658.1 or WP_009735196.1

27. 3-hydroxyacyl-CoA dehydrogenase (3-oxooctanoyl-CoA), EC 1.1.1.35
   (S)-3-Hydroxyoctanoyl-CoA + NAD+ → 3-Oxooctanoyl-CoA + H+ + NADH  (cytosol)
   Genes: WP_002710973.1 or WP_002714359.1 or WP_002714658.1

28. Acetyl-CoA C-acyltransferase (octanoyl-CoA) (r), EC 2.3.1.9
   Acetyl-CoA + Octanoyl-CoA (n-C8:0CoA) ⇌ 3-Oxodecanoyl-CoA + CoA  (cytosol)
   Genes: WP_002713491.1 or WP_002714264.1 or WP_002714356.1 or WP_002714657.1

29. 3-hydroxyacyl-CoA dehydrogenase (3-oxodecanoyl-CoA), EC 1.1.1.35
   3-Oxodecanoyl-CoA + H+ + NADH ⇌ (S)-3-Hydroxydecanoyl-CoA + NAD+  (cytosol)
   Genes: WP_002711318.1 or WP_002714658.1 or WP_009735196.1

30. 3-hydroxyacyl-CoA dehydratase (3-hydroxydecanoyl-CoA), EC 4.2.1.74
   (S)-3-Hydroxydecanoyl-CoA ⇌ Trans-Dec-2-enoyl-CoA + H2O  (cytosol)
   Genes: WP_002711151.1 or WP_002711315.1 or WP_002711337.1 or WP_002713364.1 or WP_002714360.1 or WP_002714658.1 or WP_002715018.1

31. Acyl-CoA dehydrogenase (decanoyl-CoA), EC 1.3.99.3
   Decanoyl-CoA (n-C10:0CoA) + FAD ⇌ Trans-Dec-2-enoyl-CoA + FADH2  (cytosol)
   Genes: WP_002711317.1 or WP_002711409.1 or WP_002713712.1 or WP_002714263.1 or WP_002714397.1 or WP_002714656.1 or WP_002714802.1 or WP_085946808.1

32. 3-hydroxyacyl-CoA dehydrogenase (3-oxodecanoyl-CoA), EC 1.1.1.35
   (S)-3-Hydroxydecanoyl-CoA + NAD+ → 3-Oxodecanoyl-CoA + H+ + NADH  (cytosol)
   Genes: WP_002710973.1 or WP_002714359.1 or WP_002714658.1

33. Acetyl-CoA C-acyltransferase (dodecanoyl-CoA) (r), EC 2.3.1.9
   Acetyl-CoA + Dodecanoyl-CoA (n-C12:0CoA) ⇌ 3-Oxotetradecanoyl-CoA + CoA  (cytosol)
   Genes: WP_002713491.1 or WP_002714264.1 or WP_002714356.1 or WP_002714657.1

34. 3-hydroxyacyl-CoA dehydrogenase (3-oxotetradecanoyl-CoA), EC 1.1.1.35
   3-Oxotetradecanoyl-CoA + H+ + NADH ⇌ (S)-3-Hydroxytetradecanoyl-CoA + NAD+  (cytosol)
   Genes: WP_002711318.1 or WP_002714658.1 or WP_009735196.1

35. 3-hydroxyacyl-CoA dehydrogenase (3-oxotetradecanoyl-CoA), EC 1.1.1.35
   (S)-3-Hydroxytetradecanoyl-CoA + NAD+ → 3-Oxotetradecanoyl-CoA + H+ + NADH  (cytosol)
   Genes: WP_002710973.1 or WP_002714359.1 or WP_002714658.1

36. Acetyl-CoA C-acyltransferase (tetradecanoyl-CoA) (r), EC 2.3.1.9
   Acetyl-CoA + Tetradecanoyl-CoA (n-C14:0CoA) ⇌ 3-Oxohexadecanoyl-CoA + CoA  (cytosol)
   Genes: WP_002713491.1 or WP_002714264.1 or WP_002714356.1 or WP_002714657.1

37. 3-hydroxyacyl-CoA dehydrogenase (3-oxohexadecanoyl-CoA), EC 1.1.1.35
   3-Oxohexadecanoyl-CoA + H+ + NADH ⇌ (S)-3-Hydroxyhexadecanoyl-CoA + NAD+  (cytosol)
   Genes: WP_002711318.1 or WP_002714658.1 or WP_009735196.1

38. 3-hydroxyacyl-CoA dehydrogenase (3-oxohexadecanoyl-CoA), EC 1.1.1.35
   (S)-3-Hydroxyhexadecanoyl-CoA + NAD+ → 3-Oxohexadecanoyl-CoA + H+ + NADH  (cytosol)
   Genes: WP_002710973.1 or WP_002714359.1 or WP_002714658.1

39. Acetyl-CoA acyltransferase (hexadecanoyl-CoA), (r)
   3-Oxooctadecanoyl-CoA + CoA ⇌ Acetyl-CoA + Palmitoyl-CoA (n-C16:0CoA)  (cytosol)
   Genes: WP_002713491.1 or WP_002714264.1 or WP_002714356.1 or WP_002714657.1

40. Acetyl-CoA carboxylase, EC 6.4.1.2
   Acetyl-CoA + ATP + Bicarbonate → ADP + H+ + Malonyl-CoA + Phosphate  (cytosol)
   Genes: WP_002711978.1 and WP_002711979.1 and WP_002714057.1 and WP_040301462.1

41. Malonyl-CoA-ACP transacylase, EC 2.3.1.86
   Acyl carrier protein + Malonyl-CoA ⇌ CoA + Malonyl-[acyl-carrier protein]  (cytosol)
   Genes: WP_002711482.1 or (WP_002711482.1 and WP_002711486.1)

42. Beta-ketoacyl-ACP synthase, EC 2.3.1.86
   Acetyl-ACP + H+ + Malonyl-[acyl-carrier protein] → Acyl carrier protein + Acetoacetyl-ACP + CO2  (cytosol)
   Genes: WP_002711487.1 or WP_002712092.1 or WP_002714078.1

43. Acetyl-CoA ACP transacylase, EC 2.3.1.86
   Acyl carrier protein + Acetyl-CoA ⇌ Acetyl-ACP + CoA  (cytosol)
   Genes: WP_002711487.1 or WP_002712092.1 or WP_002714078.1 or (WP_002711486.1 and WP_002712092.1)

44. Beta-ketoacyl-ACP synthase (2), EC 2.3.1.180
   Acetyl-CoA + H+ + Malonyl-[acyl-carrier protein] → Acetoacetyl-ACP + CO2 + CoA  (cytosol)
   Genes: WP_002711487.1 or WP_002712092.1

45. 3-hydroxy-myristoyl-ACP synthesis
   Dodecanoyl-ACP (n-C12:0ACP) + 2 H+ + Malonyl-[acyl-carrier protein] + NADPH → (R)-3-Hydroxytetradecanoyl-[acyl-carrier protein] + Acyl carrier protein + CO2 + NADP+  (cytosol)
   Genes: (WP_002711485.1 and WP_002711487.1) or (WP_002711485.1 and WP_002714078.1)

46. Malonyl-ACP decarboxylase, EC 4.1.1.87
   H+ + Malonyl-[acyl-carrier protein] → Acetyl-ACP + CO2  (cytosol)
   Genes: WP_002711487.1 or WP_002712092.1 or WP_002714078.1 or WP_081602431.1

47. Acetyl-CoA C-acyltransferase (decanoyl-CoA) (r), EC 2.3.1.9
   3-Oxododecanoyl-CoA + CoA → Acetyl-CoA + Decanoyl-CoA (n-C10:0CoA)  (cytosol)
   Genes: WP_002713491.1 or WP_002714264.1 or WP_002714356.1 or WP_002714657.1

48. 3-hydroxyacyl-CoA dehydrogenase (3-oxododecanoyl-CoA), EC 1.1.1.35
   3-Oxododecanoyl-CoA + H+ + NADH ⇌ (S)-3-Hydroxydodecanoyl-CoA + NAD+  (cytosol)
   Genes: WP_002711318.1 or WP_002714658.1 or WP_009735196.1

49. 3-hydroxyacyl-CoA dehydrogenase (3-oxododecanoyl-CoA), EC 1.1.1.35
   (S)-3-Hydroxydodecanoyl-CoA + NAD+ → 3-Oxododecanoyl-CoA + H+ + NADH  (cytosol)
   Genes: WP_002710973.1 or WP_002714359.1 or WP_002714658.1

50. 3-hydroxyacyl-CoA dehydrogenase (3-oxooctadecanoyl-CoA), peroxisomal, EC 1.1.1.35
   3-Oxooctadecanoyl-CoA + H+ + NADH ⇌ (S)-3-Hydroxyoctadecanoyl-CoA + NAD+  (cytosol)
   Genes: WP_002711318.1 or WP_002714658.1 or WP_009735196.1

51. 3-hydroxyacyl-CoA dehydrogenase (3-oxooctadecanoyl-CoA), EC 1.1.1.35
   (S)-3-Hydroxyoctadecanoyl-CoA + NAD+ → 3-Oxooctadecanoyl-CoA + H+ + NADH  (cytosol)
   Genes: WP_002710973.1 or WP_002714658.1

Subsystem: Membrane Lipid Metabolism